S-adenosyl-L-methionine biosynthesis in Epilithonimonas hungarica

Class: Amino-acid biosynthesis. Proteins placed by automatic annotation (unreviewed entries).

Sub-pathway: S-adenosyl-L-methionine from L-methionine
Step 1 of 1: methionine adenosyltransferase (EC 2.5.1.6). Genes: metK (SAMN05421825_0255, A0A1G7FXP7)
  L-methionine + ATP + H2O = S-adenosyl-L-methionine + phosphate + diphosphate [RHEA:21080]
